# Protein homeostasis > ubiquitin-proteasome system

Organism: Zostera marina
Source: MapMan bin assignment (PLAZA 5.0)

Protein homeostasis > ubiquitin-proteasome system > N-degron pathways (24):
- Zosma01g09100
- Zosma01g09750
- Zosma01g25280
- Zosma01g29510
- Zosma01g35490
- Zosma01g38060
- Zosma01g40820
- Zosma02g04470
- Zosma02g17960
- Zosma02g19560
- Zosma03g11780
- Zosma03g17810
- Zosma03g23310
- Zosma04g05190
- Zosma04g24490
- Zosma04g25990
- Zosma05g05260
- Zosma05g21240
- Zosma05g27180
- Zosma05g29640
- Zosma06g08930
- Zosma06g11670
- Zosma06g15510
- Zosma06g21720

Protein homeostasis > ubiquitin-proteasome system > ubiquitin-fold protein conjugation (301):
Zosma05g21830, Zosma02g02750, Zosma01g19860, Zosma06g16980, Zosma03g19660, Zosma05g05700, Zosma02g01770, Zosma03g16840, Zosma05g22590, Zosma06g12230, Zosma01g42840, Zosma01g24690, Zosma04g10050, Zosma04g22820, Zosma01g09990, Zosma06g23200, Zosma02g00940, Zosma02g20290, Zosma02g25050, Zosma05g22680, Zosma06g27260, Zosma01g25600, Zosma06g26170, Zosma03g27610, Zosma01g33420,
Zosma05g03750, Zosma01g09750, Zosma06g20670, Zosma06g24210, Zosma01g12390, Zosma04g17320, Zosma05g19570, Zosma04g04190, Zosma03g20420, Zosma03g00180, Zosma01g01070, Zosma03g33020, Zosma05g16350, Zosma02g04280, Zosma06g17280, Zosma02g05420, Zosma01g09610, Zosma01g27630, Zosma04g25220, Zosma06g24020, Zosma06g04860, Zosma05g23090, Zosma04g08010, Zosma06g25860, Zosma06g05620,
Zosma06g24300, Zosma05g19370, Zosma02g19350, Zosma03g23850, Zosma05g00610, Zosma02g18230, Zosma03g22920, Zosma03g28880, Zosma05g08290, Zosma04g19330, Zosma05g10020, Zosma06g24290, Zosma04g26170, Zosma01g30390, Zosma03g16890, Zosma06g18210, Zosma01g07320, Zosma04g14740, Zosma06g28700, Zosma01g34440, Zosma01g32910, Zosma03g12500, Zosma05g07090, Zosma06g26760, Zosma02g17440,
Zosma01g29740, Zosma02g09500, Zosma06g03640, Zosma02g02810, Zosma05g23510, Zosma03g17610, Zosma06g11180, Zosma03g20620, Zosma03g01230, Zosma04g01220, Zosma04g23700, Zosma01g00230, Zosma01g05310, Zosma03g00490, Zosma05g10410, Zosma03g34940, Zosma01g16520, Zosma01g20980, Zosma03g35250, Zosma02g19260, Zosma02g13100, Zosma05g24170, Zosma01g31510, Zosma02g19290, Zosma05g25240,
Zosma01g02160, Zosma01g17170, Zosma02g02500, Zosma03g17350, Zosma04g18000, Zosma01g00220, Zosma04g19990, Zosma02g05590, Zosma03g31980, Zosma03g22950, Zosma02g03460, Zosma01g29460, Zosma02g21970, Zosma01g06680, Zosma05g05330, Zosma05g14490, Zosma02g20200, Zosma06g01790, Zosma05g29840, Zosma03g21400, Zosma01g35250, Zosma06g29200, Zosma05g11130, Zosma04g23730, Zosma03g22820,
Zosma04g09030, Zosma03g24190, Zosma02g07290, Zosma03g18660, Zosma01g19180, Zosma01g01160, Zosma06g11550, Zosma04g10100, Zosma01g42250, Zosma01g39780, Zosma01g08450, Zosma01g38060, Zosma02g21490, Zosma06g21390, Zosma01g42760, Zosma04g07070, Zosma01g24530, Zosma05g01750, Zosma01g36250, Zosma05g09430, Zosma06g09960, Zosma01g23410, Zosma05g13680, Zosma04g01260, Zosma05g26430,
Zosma04g26880, Zosma04g06880, Zosma01g02480, Zosma05g04960, Zosma03g15850, Zosma06g21100, Zosma04g04530, Zosma01g42030, Zosma01g39280, Zosma02g25080, Zosma06g17020, Zosma01g12040, Zosma03g22530, Zosma06g25840, Zosma03g30670, Zosma02g24930, Zosma03g01690, Zosma03g18830, Zosma06g25510, Zosma01g27570, Zosma05g07290, Zosma02g18700, Zosma01g10270, Zosma01g32240, Zosma04g23120,
Zosma06g20630, Zosma05g31330, Zosma02g18400, Zosma01g38960, Zosma01g17700, Zosma03g25290, Zosma03g34410, Zosma04g03260, Zosma04g15230, Zosma06g22500, Zosma01g35410, Zosma05g08150, Zosma06g20070, Zosma01g09780, Zosma05g03450, Zosma03g35710, Zosma04g07390, Zosma01g21400, Zosma05g24220, Zosma02g23580, Zosma05g23110, Zosma05g17690, Zosma06g23720, Zosma03g01680, Zosma04g01500,
Zosma01g27410, Zosma01g40050, Zosma06g24200, Zosma05g08860, Zosma03g14410, Zosma02g25600, Zosma01g09430, Zosma05g31050, Zosma03g35280, Zosma06g10580, Zosma01g27740, Zosma01g42050, Zosma01g03820, Zosma02g19610, Zosma04g14710, Zosma02g23980, Zosma06g08310, Zosma01g25140, Zosma01g07330, Zosma02g23360, Zosma06g09980, Zosma06g06940, Zosma05g11670, Zosma06g12460, Zosma03g20280,
Zosma01g18260, Zosma03g21870, Zosma01g03130, Zosma01g15930, Zosma01g03780, Zosma04g17810, Zosma05g31150, Zosma01g05070, Zosma01g08660, Zosma03g03340, Zosma01g18630, Zosma05g12070, Zosma02g19400, Zosma06g25380, Zosma01g32410, Zosma06g17140, Zosma06g10480, Zosma01g26260, Zosma06g01100, Zosma05g19290, Zosma01g12020, Zosma06g21720, Zosma03g19540, Zosma06g01360, Zosma05g33420,
Zosma05g30190, Zosma01g34700, Zosma02g06560, Zosma04g02960, Zosma01g22210, Zosma02g03040, Zosma06g16360, Zosma03g05950, Zosma06g29820, Zosma03g20990, Zosma05g30140, Zosma01g33440, Zosma04g23090, Zosma05g30720, Zosma01g00440, Zosma04g20790, Zosma01g04350, Zosma01g04920, Zosma02g02820, Zosma04g14180, Zosma05g13690, Zosma03g04140, Zosma01g06640, Zosma01g09520, Zosma01g09020,
Zosma06g00070, Zosma03g32000, Zosma03g19890, Zosma01g30360, Zosma06g30670, Zosma06g26180, Zosma04g02090, Zosma06g28750, Zosma01g38510, Zosma06g22690, Zosma05g22880, Zosma06g16400, Zosma05g27250, Zosma04g25300, Zosma04g00220, Zosma05g20850, Zosma06g06680, Zosma05g32050, Zosma03g23410, Zosma02g20660, Zosma05g29710, Zosma06g29780, Zosma01g25450, Zosma05g29860, Zosma02g21330,
Zosma02g15260

Protein homeostasis > ubiquitin-proteasome system > ubiquitin-fold protein deconjugation (57):
- Zosma01g10150
- Zosma01g34970
- Zosma06g29470
- Zosma01g00150
- Zosma05g15530
- Zosma06g25230
- Zosma03g13400
- Zosma06g04420
- Zosma03g21620
- Zosma01g32530
- Zosma03g30080
- Zosma06g30490
- Zosma03g15460
- Zosma01g18400
- Zosma02g14850
- Zosma01g24590
- Zosma02g00170
- Zosma04g01530
- Zosma03g08740
- Zosma06g07230
- Zosma04g18900
- Zosma03g22740
- Zosma03g27640
- Zosma06g00390
- Zosma06g27960
- Zosma02g02970
- Zosma01g07240
- Zosma01g21150
- Zosma02g05070
- Zosma01g42210
- Zosma02g15270
- Zosma04g23550
- Zosma04g01490
- Zosma01g07400
- Zosma02g00200
- Zosma03g21610
- Zosma04g00760
- Zosma05g17830
- Zosma06g11350
- Zosma05g22520
- Zosma02g01110
- Zosma05g07910
- Zosma05g27670
- Zosma05g27520
- Zosma03g34580
- Zosma03g09470
- Zosma05g27010
- Zosma03g34080
- Zosma04g06340
- Zosma05g31750
- Zosma02g14990
- Zosma04g00580
- Zosma06g30480
- Zosma02g18390
- Zosma03g26560
- Zosma03g19520
- Zosma01g39650

Protein homeostasis > ubiquitin-proteasome system > membrane-associated protein degradation (32):
Zosma01g03170, Zosma04g21410, Zosma05g17390, Zosma05g32790, Zosma01g34530, Zosma05g29940, Zosma05g26200, Zosma06g30170, Zosma01g02690, Zosma06g27220, Zosma05g13180, Zosma04g03270, Zosma03g20210, Zosma04g15230, Zosma06g09990, Zosma02g14740, Zosma01g28490, Zosma05g20840, Zosma05g21160, Zosma05g01190, Zosma04g26880, Zosma01g16520, Zosma05g07910, Zosma06g01730, Zosma03g33950,
Zosma03g08920, Zosma06g28650, Zosma01g32240, Zosma01g24380, Zosma04g25440, Zosma01g09920, Zosma05g13250

Protein homeostasis > ubiquitin-proteasome system > 26S proteasome (58):
- Zosma01g07470
- Zosma02g20210
- Zosma06g07270
- Zosma02g25410
- Zosma02g19970
- Zosma06g05310
- Zosma01g25020
- Zosma01g39120
- Zosma02g14530
- Zosma04g25820
- Zosma04g11380
- Zosma06g30190
- Zosma01g23430
- Zosma01g21970
- Zosma01g22160
- Zosma05g32870
- Zosma04g18080
- Zosma06g08940
- Zosma04g22730
- Zosma03g07140
- Zosma03g06980
- Zosma03g30240
- Zosma89g00050
- Zosma05g18300
- Zosma05g07950
- Zosma02g04410
- Zosma03g31580
- Zosma04g11550
- Zosma01g10130
- Zosma02g19070
- Zosma01g31670
- Zosma03g15030
- Zosma06g14060
- Zosma03g06810
- Zosma02g03610
- Zosma04g08480
- Zosma01g33380
- Zosma01g21460
- Zosma05g10840
- Zosma06g07170
- Zosma1015g00010
- Zosma02g15370
- Zosma05g31230
- Zosma03g12560
- Zosma89g00010
- Zosma05g17430
- Zosma04g12180
- Zosma02g14950
- Zosma04g26370
- Zosma06g27660
- Zosma01g19610
- Zosma01g00260
- Zosma05g17440
- Zosma05g19980
- Zosma01g21090
- Zosma05g06790
- Zosma01g31850
- Zosma05g31240

Identifier: 19.2
Parent bin: Protein homeostasis
Child terms with annotated genes: Protein homeostasis > ubiquitin-proteasome system > N-degron pathways (24); Protein homeostasis > ubiquitin-proteasome system > ubiquitin-fold protein conjugation (301); Protein homeostasis > ubiquitin-proteasome system > ubiquitin-fold protein deconjugation (57); Protein homeostasis > ubiquitin-proteasome system > membrane-associated protein degradation (32); Protein homeostasis > ubiquitin-proteasome system > 26S proteasome (58)
